Pathway: Apoptosis - fly - Zalophus californianus (California sea lion)
KEGG pathway zca04214
Organism: Zalophus californianus (California sea lion) (Eukaryotes > Animals > Mammals > Carnivora)
Projected from a reference pathway through KEGG orthologs, so not all of it need apply to this organism.
Class: Cellular Processes > Cell growth and death

Apoptosis, or programmed cell death, is a critical factor in homeostasis in all multicellular organisms, playing a crucial role in removing excess unwanted cells without stimulation of an immune response. Caspases are the central components of the apoptotic response. In Drosophila, Dark promotes activation of the initiator caspase Dronc. Drosophila inhibitor of apoptosis protein 1 (DIAP1) inhibits Dronc and the effector caspases Drice and Dcp-1. RHG family proteins such as Rpr, Hid, Grim, Sickle, and Jafrac-2 promote cell death, in part by disrupting DIAP1's ability to inhibit caspase activity. Proapoptotic proteins such as caspases and RHG proteins are regulated through multiple pathways. The Drosophila steroid hormone ecdysone mediates cell death by controling the up-regulation of a number of proapoptotic genes. Cytotoxic stress such as DNA damage can activate P53, which in turn induces the expression of RHG genes. Eiger can initiate cell death through an IAP-sensitive cell death pathway via JNK signaling. Hid, a member of the RHG family, is negatively regulated by the epidermal growth factor (EGF) receptor-dependent survival signaling and positively regulated by the tumor suppressors Hippo, Salvador, and Warts.

[Interactions and regulation (reference wiring, genes placed by orthology)]
* ELF1/ELF2/ELF4 induces expression of CASP7.
* PRDX2/PRDX4 inhibits XIAP.
* XIAP inhibits CASP7 and TRAF4.
* CASP7 inhibits 113920852 [EGD1]/113934853 [EGD1], LMNB2/LMNB1, EIF5 and PARP1.
* TRAF4 activates MAP3K5.
* MAP3K5 indirectly activates MAPK8/MAPK10/MAPK9.
* MAPK8/MAPK10/MAPK9 activates JUN by phosphorylation.
* JUN induces expression of DUSP10.
* DUSP10 inhibits MAPK8/MAPK10/MAPK9.
* EIF2AK3 activates ATF4.
* ATF4 inhibits and represses expression of XIAP.
* HTRA2 inhibits XIAP.
* CASP8 activates CASP7.
* EGFR activates KRAS.
* KRAS activates BRAF.
* BRAF activates MAPK1/MAPK3.
* The complex of STK3 + SAV1 + LATS2/LATS1 inhibits and represses expression of XIAP.
* ATM activates TP63.
* ATR activates TP63.
* TRAF6 activates the complex of TAB2 + MAP3K7.
* MAP3K7 activates MAP2K7 by phosphorylation.
* MAP2K7 activates MAPK8/MAPK10/MAPK9 by phosphorylation.

[Genes]
* 113920852: transcription factor BTF3 homolog 4-like [K01527]
* 113934853: transcription factor BTF3-like [K01527]
* APAF1 (113921409): apoptotic protease-activating factor 1 [K02084]
* BOK (113920933): Bcl-2-related ovarian killer protein [K02561]
* TRAF6 (113913973): TNF receptor-associated factor 6 [K03175; EC 2.3.2.27]
* EIF5 (113909453): translation initiation factor 5 [K03262]
* PRDX2 (113918315): peroxiredoxin-2 [K03386; EC 1.11.1.24]
* PRDX4 (113931479): peroxiredoxin-4 isoform X1 [K03386; EC 1.11.1.24]
* EGFR (113911010): epidermal growth factor receptor isoform X1 [K04361; EC 2.7.10.1]
* BRAF (113911009): serine/threonine-protein kinase B-raf isoform X1 [K04365; EC 2.7.11.1]
* MAPK1 (113912320): mitogen-activated protein kinase 1 [K04371; EC 2.7.11.24]
* MAPK3 (113933258): mitogen-activated protein kinase 3 [K04371; EC 2.7.11.24]
* ATF4 (113921771): cyclic AMP-dependent transcription factor ATF-4 [K04374]
* CASP7 (113923463): caspase-7 isoform X1 [K04397; EC 3.4.22.60]
* CASP8 (113919983): caspase-8 [K04398; EC 3.4.22.61]
* TAB2 (113927705): TGF-beta-activated kinase 1 and MAP3K7-binding protein 2 [K04404]
* STK3 (113912884): serine/threonine-protein kinase 3 [K04412]
* MAP3K5 (113927218): mitogen-activated protein kinase kinase kinase 5 isoform X1 [K04426; EC 2.7.11.25]
* MAP3K7 (113926671): mitogen-activated protein kinase kinase kinase 7 isoform X1 [K04427; EC 2.7.11.25]
* MAP2K7 (113917379): dual specificity mitogen-activated protein kinase kinase 7 isoform X1 [K04431; EC 2.7.12.2]
* MAPK8 (113922602): mitogen-activated protein kinase 8 isoform X1 [K04440; EC 2.7.11.24]
* MAPK10 (113925863): mitogen-activated protein kinase 10 isoform X1 [K04440; EC 2.7.11.24]
* MAPK9 (113928769): mitogen-activated protein kinase 9 isoform X1 [K04440; EC 2.7.11.24]
* JUN (113939569): transcription factor AP-1 [K04448]
* XIAP (113930311): E3 ubiquitin-protein ligase XIAP [K04725; EC 2.3.2.27]
* AIFM1 (113930612): apoptosis-inducing factor 1, mitochondrial isoform X1 [K04727; EC 1.-.-.-]
* ATM (113913870): serine-protein kinase ATM isoform X1 [K04728; EC 2.7.11.1]
* TSPO (113923108): translocator protein isoform X1 [K05770]
* TSPO2 (113927540): translocator protein 2 [K05770]
* MFN2 (113934218): mitofusin-2 isoform X1 [K06030; EC 3.6.5.-]
* ATR (113916959): serine/threonine-protein kinase ATR isoform X1 [K06640; EC 2.7.11.1]
* LMNB2 (113916366): lamin-B2 isoform X1 [K07611]
* LMNB1 (113929651): lamin-B1 [K07611]
* KRAS (113921792): GTPase KRas isoform X1 [K07827]
* RHOT1 (113939481): mitochondrial Rho GTPase 1 [K07870; EC 3.6.5.-]
* HTRA2 (113936941): LOW QUALITY PROTEIN: serine protease HTRA2, mitochondrial [K08669; EC 3.4.21.108]
* 113911261: cytochrome c [K08738]
* 113926974: cytochrome c [K08738]
* LATS2 (113919916): serine/threonine-protein kinase LATS2 isoform X1 [K08791; EC 2.7.11.1]
* LATS1 (113927092): serine/threonine-protein kinase LATS1 [K08791; EC 2.7.11.1]
* EIF2AK3 (113937908): eukaryotic translation initiation factor 2-alpha kinase 3 isoform X1 [K08860; EC 2.7.11.1]
* ELF1 (113920447): E74-like factor 1/2/4 [K09428]
* ELF2 (113924597): E74-like factor 1/2/4 [K09428]
* ELF4 (113930610): E74-like factor 1/2/4 [K09428]
* TRAF4 (113939327): TNF receptor-associated factor 4 isoform X1 [K09848]
* TP63 (113918830): tumor protein p63 [K10149]
* BIRC6 (113937068): baculoviral IAP repeat-containing protein 6 isoform X1 [K10586; EC 2.3.2.23]
* SAV1 (113910321): scaffold protein salvador [K16686]
* DNM1L (113921485): dynamin-1-like protein isoform X1 [K17065; EC 3.6.5.5]
* DUSP10 (113933523): dual specificity protein phosphatase 10 [K20216; EC 3.1.3.16, 3.1.3.48]
* PARP1 (113932788): poly [ADP-ribose] polymerase 1 [K24070; EC 2.4.2.30]
